Pyruvate oxidation in Piscirickettsia salmonis LF-89 ATCC VR-1361

Genome GCF_000300295.4 (Gammaproteobacteria); 2 of 10 orthologous groups present.

- AceF, Pyruvate/2-oxoglutarate dehydrogenase complex, dihydrolipoamide acyltransferase (E2) component (COG0508; EC 2.3.1.12): PSLF89_RS14710 (WP_196426536.1, 635 aa), PSLF89_RS19790 (WP_017378340.1, 382 aa)
- AceE, Pyruvate dehydrogenase complex, dehydrogenase (E1) component (COG2609; EC 1.2.4.1): PSLF89_RS14040 (WP_017377606.1, 889 aa)
Not found in this genome: AcoB (COG0022), PorA (COG0674), PorB (COG1013), PorG (COG1014), AcoA (COG1071), PorD (COG1144), PflD (COG1882), PDC1 (COG3961)
